Cytoskeleton in muscle cells - Varanus komodoensis (Komodo dragon)
KEGG pathway vko04820
Organism: Varanus komodoensis (Komodo dragon) (Eukaryotes > Animals > Reptiles > Squamata)
Projected from a reference pathway through KEGG orthologs, so not all of it need apply to this organism.
Class: Cellular Processes > Cell motility

Genes
- COL1A2 (123023145): collagen alpha-2(I) chain [K06236]
- COL1A1 (123030585): collagen alpha-1(I) chain [K06236]
- COL3A1 (123021850): collagen alpha-1(III) chain [K19720]
- COL11A2 (123021083): collagen alpha-2(XI) chain [K19721]
- COL5A2 (123021838): collagen alpha-2(V) chain isoform X1 [K19721]
- COL5A3 (123024129): collagen alpha-3(V) chain [K19721]
- COL11A1 (123024498): collagen alpha-1(XI) chain [K19721]
- COL27A1 (123028298): collagen alpha-1(XXVII) chain [K19721]
- COL5A1 (123035206): collagen alpha-1(V) chain [K19721]
- COL9A1 (123019009): collagen alpha-1(IX) chain [K08131]
- COL9A2 (123020787): collagen alpha-2(IX) chain [K08131]
- COL9A3 (123036130): collagen alpha-3(IX) chain isoform X1 [K08131]
- DCN (123036482): decorin [K04660]
- VCAN (123031339): versican core protein [K06793]
- ELN (123036685): elastin [K14211]
- 123017648: collagen alpha-6(VI) chain-like [K06238]
- COL6A1 (123024321): collagen alpha-1(VI) chain [K06238]
- COL6A2 (123024337): collagen alpha-2(VI) chain isoform X1 [K06238]
- COL6A3 (123024343): collagen alpha-3(VI) chain isoform X1 [K06238]
- 123036423: collagen alpha-6(VI) chain-like isoform X1 [K06238]
- 123036443: collagen alpha-6(VI) chain-like isoform X1 [K06238]
- 123036460: collagen alpha-6(VI) chain-like [K06238]
- THBS1 (123026431): thrombospondin-1 [K16857]
- THBS2 (123024037): thrombospondin-2 [K04659]
- THBS4 (123031382): thrombospondin-4 isoform X1 [K04659]
- THBS3 (123032590): thrombospondin-3 [K04659]
- COMP (123036589): cartilage oligomeric matrix protein [K04659]
- FBN1 (123027703): fibrillin-1 [K06825]
- FBN3 (123017587): fibrillin-3 [K23342]
- FBN2 (123031547): fibrillin-2 isoform X1 [K23342]
- COL4A5 (123021959): collagen alpha-5(IV) chain isoform X1 [K06237]
- COL4A6 (123022099): collagen alpha-6(IV) chain isoform X1 [K06237]
- COL4A1 (123024236): collagen alpha-1(IV) chain isoform X1 [K06237]
- 123024237: collagen alpha-2(IV) chain-like [K06237]
- COL4A3 (123024699): collagen alpha-3(IV) chain [K06237]
- COL4A4 (123024736): collagen alpha-4(IV) chain [K06237]
- FBLN1 (123033912): fibulin-1 isoform X1 [K17307]
- FBLN2 (123034248): fibulin-2 isoform X1 [K17307]
- HSPG2 (123018832): LOW QUALITY PROTEIN: basement membrane-specific heparan sulfate proteoglycan core protein [K06255]
- NID1 (123018149): nidogen-1 [K06826]
- NID2 (123026531): nidogen-2 [K06826]
- FN1 (123024256): fibronectin isoform X1 [K05717]
- SDC1 (123030866): syndecan-1 [K06257]
- SDC2 (123020415): syndecan-2 isoform X1 [K16336]
- SDC3 (123025824): syndecan-3 isoform X1 [K16337]
- SDC4 (123028462): syndecan-4 isoform X1 [K16338]
- AGRN (123031022): agrin isoform X1 [K06254]
- BGN (123030143): biglycan [K08118]
- 123020529: desmocollin-1-like [K07601]
- 123020533: desmocollin-1-like isoform X1 [K07601]
- 123020557: desmoglein-2-like [K07597]
- PKP2 (123025374): plakophilin-2 [K12642]
- JUP (123031787): junction plakoglobin [K10056]
- DSP (123036303): desmoplakin isoform X1 [K10381]
- VIM (123020743): vimentin [K07606]
- 123025432: vimentin-like [K07606]
- DES (123027421): desmin [K07610]
- LAMA2 (123020696): laminin subunit alpha-2 isoform X1 [K05637]
- LAMA1 (123021514): laminin subunit alpha-1 [K05637]
- ITGA1 (123031236): integrin alpha-1 isoform X1 [K06480]
- ITGA2 (123031378): integrin alpha-2 isoform X1 [K06481]
- ITGA2B (123017359): integrin alpha-IIb [K06476]
- ITGA3 (123030541): integrin alpha-3 [K06482]
- ITGA4 (123021829): integrin alpha-4 isoform X1 [K06483]
- 123029770: integrin alpha-5-like isoform X1 [K06484]
- ITGA6 (123017144): integrin alpha-6 [K06485]
- ITGA7 (123033162): integrin alpha-7 isoform X1 [K06583]
- ITGA8 (123020732): integrin alpha-8 [K06584]
- ITGA9 (123036032): integrin alpha-9 isoform X1 [K06585]
- ITGA10 (123032986): integrin alpha-10 [K06586]
- ITGA11 (123030739): integrin alpha-11 [K06587]
- ITGAV (123030840): integrin alpha-V [K06487]
- ITGB1 (123020659): integrin beta-1 isoform X1 [K05719]
- ITGB3 (123031724): integrin beta-3 [K06493]
- ITGB4 (123035494): integrin beta-4 isoform X1 [K06525]
- ITGB5 (123027440): integrin beta-5 [K06588]
- ITGB6 (123016972): integrin beta-6 isoform X1 [K06589]
- ITGB7 (123029808): integrin beta-7 [K06590]
- ITGB8 (123022885): integrin beta-8 isoform X1 [K06591]
- TLN2 (123027758): talin-2 [K06271]
- TLN1 (123030195): talin-1 isoform X1 [K06271]
- VCL (123018307): vinculin isoform X1 [K05700]
- ACTN2 (123018102): alpha-actinin-2 [K21073]
- ACTN3 (123032654): alpha-actinin-3 [K21073]
- ACTB (123024932): actin, cytoplasmic 1 [K05692]
- 123033814: actin, clone 302-like [K05692]
- ACTG1 (123036901): actin, cytoplasmic 2 [K05692]
- ACTG2 (123016825): actin, gamma-enteric smooth muscle isoform X1 [K12315]
- DAG1 (123034348): dystroglycan [K06265]
- SGCA (123030586): alpha-sarcoglycan isoform X1 [K12565]
- SGCE (123022883): epsilon-sarcoglycan isoform X1 [K27061]
- SGCB (123016984): beta-sarcoglycan [K12566]
- SGCD (123034025): delta-sarcoglycan [K12563]
- SGCG (123029282): gamma-sarcoglycan [K12564]
- SGCZ (123017092): zeta-sarcoglycan isoform X1 [K27062]
- SSPN (123020083): sarcospan [K22194]
- DMD (123028976): dystrophin isoform X1 [K10366]
- SNTA1 (123031964): alpha-1-syntrophin [K24063]
- SNTB1 (123019178): beta-1-syntrophin [K24064]
- SNTB2 (123022160): beta-2-syntrophin [K24064]
- DTNA (123020383): dystrobrevin alpha isoform X1 [K26998]
- FLNC (123023084): filamin-C isoform X1 [K27393]
- 123019603: sodium/potassium-transporting ATPase subunit alpha-2 [K01539; EC 7.2.2.13]
- 123023542: sodium/potassium-transporting ATPase subunit alpha-2-like [K01539; EC 7.2.2.13]
- ATP1A3 (123025794): sodium/potassium-transporting ATPase subunit alpha-3 [K01539; EC 7.2.2.13]
- ATP1A1 (123034800): sodium/potassium-transporting ATPase subunit alpha-1 [K01539; EC 7.2.2.13]
- ATP1B2 (123016684): sodium/potassium-transporting ATPase subunit beta-2 [K01540]
- ATP1B4 (123022026): protein ATP1B4 [K01540]
- ATP1B3 (123024668): sodium/potassium-transporting ATPase subunit beta-3 [K01540]
- ATP1B1 (123029063): sodium/potassium-transporting ATPase subunit beta-1 [K01540]
- ANK3 (123018376): ankyrin-3 isoform X1 [K09259]
- SPTAN1 (123028283): spectrin alpha chain, non-erythrocytic 1 isoform X1 [K06114]
- SPTBN4 (123021036): LOW QUALITY PROTEIN: spectrin beta chain, non-erythrocytic 4 [K06115]
- SPTBN1 (123023178): spectrin beta chain, non-erythrocytic 1 isoform X1 [K06115]
- SPTBN5 (123026291): spectrin beta chain, non-erythrocytic 5 [K06115]
- SPTBN2 (123032671): spectrin beta chain, non-erythrocytic 2 [K23932]
- CSRP3 (123026947): cysteine and glycine-rich protein 3 [K09377]
- CSRP1 (123032273): cysteine and glycine-rich protein 1 [K09377]
- CSRP2 (123036491): cysteine and glycine-rich protein 2 [K09377]
- MYH15 (123029028): myosin-15 [K24220]
- MYH7B (123031951): myosin-7B [K24220]
- 123035430: myosin-3 [K24220]
- 123035431: LOW QUALITY PROTEIN: myosin-4-like [K24220]
- 123018648: myosin-7 [K17751]
- 123018649: myosin-6-like [K17751]
- MYH11 (123025059): myosin-11 isoform X1 [K10352]
- MYH9 (123028915): myosin-9 [K10352]
- 123032104: myosin-10-like isoform X1 [K10352]
- MYH10 (123035475): myosin-10 isoform X1 [K10352]
- MYL1 (123024320): myosin light chain 1/3, skeletal muscle isoform isoform X1 [K05738]
- MYL3 (123020771): myosin light chain 3 [K12749]
- MYL4 (123031796): myosin light chain 4 [K12750]
- MYL2 (123028625): myosin regulatory light chain 2, ventricular/cardiac muscle isoform [K10351]
- MYL5 (123030174): myosin light chain 5 [K12753]
- MYL7 (123027005): myosin regulatory light chain 2, atrial isoform [K12754]
- MYL9 (123031968): myosin regulatory light polypeptide 9 [K12755]
- MYL11 (123032173): myosin regulatory light chain 2, skeletal muscle isoform [K12758]
- MYBPC1 (123028827): myosin-binding protein C, slow-type isoform X1 [K12557]
- MYBPC2 (123030510): myosin-binding protein C, fast-type [K12558]
- MYBPC3 (123026510): myosin-binding protein C, cardiac-type isoform X1 [K12568]
- MYBPH (123031955): myosin-binding protein H [K24494]
- ACTA1 (123018449): actin, alpha skeletal muscle [K10354]
- 123026375: actin, alpha cardiac muscle 1-like [K12314]
- ACTC1 (123026633): actin, alpha cardiac muscle 1 [K12314]
- TNNC1 (123034330): troponin C, slow skeletal and cardiac muscles [K05865]
- TNNI1 (123024424): LOW QUALITY PROTEIN: troponin I, slow skeletal muscle [K10371]
- TNNT1 (123032082): troponin T, slow skeletal muscle [K10372]
- TNNC2 (123018838): troponin C, skeletal muscle [K12042]
- TNNI2 (123021321): troponin I, fast skeletal muscle [K12043]
- TNNT3 (123021374): troponin T, fast skeletal muscle [K12046]
- TNNI3 (123032274): troponin I, cardiac muscle [K12044]
- TNNT2 (123032243): troponin T, cardiac muscle isoform X1 [K12045]
- TPM1 (123027649): tropomyosin alpha-1 chain isoform X1 [K10373]
- TPM2 (123030226): tropomyosin beta chain isoform X1 [K10374]
- 123032519: tropomyosin alpha-3 chain isoform X1 [K09290]
- 123016504: tropomyosin alpha-1 chain-like [K10375]
- TTN (123021802): titin isoform X1 [K12567; EC 2.7.11.1]
- MYOT (123035790): myotilin isoform X1 [K19875]
- TCAP (123031834): telethonin [K19879]
- SYNPO2 (123022707): synaptopodin-2 [K24066]
- NEBL (123020640): nebulette isoform X1 [K25865]
- MYOZ1 (123018259): myozenin-1 [K26050]
- MYOZ2 (123022952): myozenin-2 [K26050]
- MYOZ3 (123035845): myozenin-3 [K26050]
- PDLIM1 (123018297): PDZ and LIM domain protein 1 [K23353]
- PDLIM2 (123027091): PDZ and LIM domain protein 2 [K23353]
- PDLIM4 (123035798): PDZ and LIM domain protein 4 [K23353]
- PDLIM3 (123036099): PDZ and LIM domain protein 3 isoform X1 [K23353]
- CAPZA2 (123019864): F-actin-capping protein subunit alpha-2 isoform X1 [K10364]
- CAPZA1 (123031869): F-actin-capping protein subunit alpha-1 [K10364]
- CAPZA3 (123034659): F-actin-capping protein subunit alpha-3 [K10364]
- 123034704: F-actin-capping protein subunit alpha-1-like [K10364]
- CAPZB (123030977): F-actin-capping protein subunit beta isoform X1 [K10365]
- XIRP2 (123017091): xin actin-binding repeat-containing protein 2 [K27381]
- XIRP1 (123020669): xin actin-binding repeat-containing protein 1 [K27381]
- NRAP (123027880): nebulin-related-anchoring protein isoform X1 [K24421]
- MYPN (123018396): myopalladin isoform X1 [K22028]
- LDB3 (123018367): LIM domain-binding protein 3 isoform X1 [K19867]
- 123022541: PDZ and LIM domain protein 5-like [K19867]
- PDLIM7 (123033960): PDZ and LIM domain protein 7 isoform X1 [K19867]
- 123027614: tropomodulin-3-like isoform X1 [K10370]
- 123027615: tropomodulin-2 [K10370]
- TMOD1 (123028052): tropomodulin-1 isoform X1 [K10370]
- TMOD4 (123032946): tropomodulin-4 [K10370]
- ZYX (123028100): zyxin isoform X1 [K06273]
- FHL1 (123034898): four and a half LIM domains protein 1 isoform X1 [K14365]
- FHL2 (123022505): four and a half LIM domains protein 2 [K14380]
- FHL3 (123018892): four and a half LIM domains protein 3 [K24414]
- CUNH10orf71 (123018305): cardiac-enriched FHL2-interacting protein [K28413]
- LMOD2 (123019914): leiomodin-2 [K22030]
- LMOD1 (123031943): leiomodin-1 [K22030]
- LMOD3 (123034424): leiomodin-3 [K22030]
- ANKRD1 (123018479): ankyrin repeat domain-containing protein 1 [K21433]
- ANKRD2 (123026684): ankyrin repeat domain-containing protein 2 [K21434]
- ANKRD23 (123027019): ankyrin repeat domain-containing protein 23 [K21438]
- FMNL2 (123017076): formin-like protein 2 isoform X1 [K23957]
- FMNL3 (123019199): formin-like protein 3 isoform X1 [K23957]
- FMNL1 (123031702): formin-like protein 1 isoform X1 [K23957]
- 123026434: inverted formin-2-like isoform X1 [K23958]
- DAAM1 (123026655): disheveled-associated activator of morphogenesis 1 isoform X1 [K04512]
- DAAM2 (123029140): disheveled-associated activator of morphogenesis 2 isoform X1 [K04512]
- DIAPH1 (123029682): protein diaphanous homolog 1 [K05740]
- DIAPH2 (123021955): protein diaphanous homolog 2 isoform X1 [K05741]
- DIAPH3 (123032391): protein diaphanous homolog 3 [K05745]
- FMN2 (123034106): formin-2 [K02184]
- MYOM3 (123017431): myomesin-3 [K24495]
- MYOM2 (123017686): myomesin-2 [K24495]
- MYOM1 (123020333): myomesin-1 isoform X1 [K24495]
- ENO3 (123016692): beta-enolase [K01689; EC 4.2.1.11]
- ENO1 (123031011): alpha-enolase isoform X1 [K01689; EC 4.2.1.11]
- ENO2 (123033238): gamma-enolase [K01689; EC 4.2.1.11]
- ANK2 (123022993): ankyrin-2 isoform X1 [K09255]
- CKM (123026160): creatine kinase M-type [K27382; EC 2.7.3.2]
- TRIM54 (123018751): tripartite motif-containing protein 54 isoform X1 [K10653]
- TRIM55 (123020416): tripartite motif-containing protein 55 isoform X1 [K10654]
- 123036277: tripartite motif-containing protein 54-like [K10654]
- TRIM63 (123025939): E3 ubiquitin-protein ligase TRIM63 isoform X1 [K10655; EC 2.3.2.27]
- AMPD3 (123021117): AMP deaminase 3 isoform X1 [K01490; EC 3.5.4.6]
- AMPD2 (123029915): AMP deaminase 2 isoform X1 [K01490; EC 3.5.4.6]
- AMPD1 (123032066): AMP deaminase 1 [K01490; EC 3.5.4.6]
- 123020800: obscurin-like [K17531; EC 2.7.11.1]
- CAPN3 (123026806): calpain-3 isoform X1 [K08573; EC 3.4.22.54]
- PLEC (123035284): plectin isoform X1 [K10388]
- SYNE3 (123026475): nesprin-3 isoform X1 [K21761]
- SYNE1 (123019591): nesprin-1 isoform X1 [K19326]
- SYNE2 (123026242): nesprin-2 isoform X1 [K19346]
- SUN1 (123025278): SUN domain-containing protein 1 isoform X1 [K19347]
- SUN2 (123028897): SUN domain-containing protein 2 isoform X1 [K19347]
- TMEM43 (123034352): transmembrane protein 43 isoform X1 [K27488]
- 123029934: emerin-like isoform X1 [K12569]
- 123030092: lamina-associated polypeptide 2-like [K12569]
- LBR (123025291): delta(14)-sterol reductase LBR isoform X1 [K19532; EC 1.3.1.70]
- LMNA (123032910): lamin [K12641]
- LMNB2 (123018698): lamin-B2 [K07611]
- 123027681: lamin-L(III)-like [K07611]
- LMNB1 (123031475): lamin-B1 [K07611]

Related pathways
- ECM-receptor interaction; Motor proteins
